One subsystem of EMBL GEMs Pimelobacter simplex VKM Ac 2033D, a genome-scale metabolic model of Pimelobacter simplex VKM Ac 2033D: 3 reactions and 2 genes.
The model file names no subsystems; reactions are grouped by the subsystem or pathway that their identifiers have in BiGG, VMH, KEGG or MetaCyc, so a group may be only a fragment of its pathway.

reaction | equation | compartment | EC | gene rule | PMID
R R  butanediol dehydrogenase | NAD+ + R R 2 3 Butanediol <=> H+ + NADH + R Acetoin | cytosol | 1.1.1.4 | KR76_RS00955 | -
Acetoin dehydrogenase | NADP+ + R Acetoin => H+ + NADPH + Diacetyl | cytosol | - | KR76_RS20075 | -
HCO3 equilibration reaction | CO2 + H2O <=> H+ + Bicarbonate | cytosol | 4.2.1.1 | none (spontaneous) | -

Genes: KR76_RS20075, KR76_RS00955

Subsystem: Butanoate metabolism